# Cysteine and methionine metabolism - Anseongella ginsenosidimutans
KEGG pathway agd00270
Organism: Anseongella ginsenosidimutans (Prokaryotes > Bacteria > Bacteroidota > Anseongella)
Genes are placed on KEGG's reference pathway by orthology. The organism may not use every step.
Class: Metabolism > Amino acid metabolism

Cysteine and methionine are sulfur-containing amino acids. Cysteine is synthesized from serine through different pathways in different organism groups. In bacteria and plants, cysteine is converted from serine (via acetylserine) by transfer of hydrogen sulfide. In animals, methionine-derived homocysteine is used as sulfur source and its condensation product with serine (cystathionine) is converted to cysteine. Cysteine is metabolized to pyruvate in multiple routes. Methionine is an essential amino acid, which animals cannot synthesize. In bacteria and plants, methionine is synthesized from aspartate. S-Adenosylmethionine (SAM), synthesized from methionine and ATP, is a methyl group donor in many important transfer reactions including DNA methylation for regulation of gene expression. SAM may also be used to regenerate methionine in the methionine salvage pathway.

Methionine degradation (module M00035, complete in this genome):
1. L-Methionine => S-Adenosyl-L-methionine. Orthophosphate + Diphosphate + S-Adenosyl-L-methionine <=> ATP + L-Methionine + H2O (R00177, EC 2.5.1.6). Catalysed by S-adenosylmethionine synthetase: FRZ59_04550.
2. S-Adenosyl-L-methionine => S-Adenosyl-L-homocysteine. S-Adenosyl-L-methionine + DNA cytosine <=> S-Adenosyl-L-homocysteine + 5-Methylcytosine in DNA (R04858, EC 2.1.1.37). Catalysed by DNA (cytosine-5)-methyltransferase 1: FRZ59_03750.
3. S-Adenosyl-L-homocysteine => L-Homocysteine. S-Adenosyl-L-homocysteine + H2O <=> Adenosine + L-Homocysteine (R00192, EC 3.13.2.1). Catalysed by adenosylhomocysteinase: FRZ59_00110.
4. L-Serine + L-Homocysteine => L-Cystathionine. L-Serine + L-Homocysteine <=> L-Cystathionine + H2O (R01290, EC 4.2.1.22). Catalysed by cystathionine beta-synthase: FRZ59_11415.

Methionine biosynthesis, aspartate => homoserine => methionine (module M00017, partly present):
1. L-Aspartate => 4-Phospho-L-aspartate. ATP + L-Aspartate <=> ADP + 4-Phospho-L-aspartate (R00480, EC 2.7.2.4). Catalysed by aspartate kinase: FRZ59_13500; bifunctional aspartokinase / homoserine dehydrogenase 1: thrA (FRZ59_07885).
2. 4-Phospho-L-aspartate => L-Aspartate 4-semialdehyde. L-Aspartate 4-semialdehyde + Orthophosphate + NADP+ <=> 4-Phospho-L-aspartate + NADPH + H+ (R02291, EC 1.2.1.11). Catalysed by aspartate-semialdehyde dehydrogenase: FRZ59_09170.
3. L-Aspartate 4-semialdehyde <=> L-Homoserine. L-Homoserine + NAD+ <=> L-Aspartate 4-semialdehyde + NADH + H+ (R01773, EC 1.1.1.3). Catalysed by homoserine dehydrogenase: FRZ59_16055; bifunctional aspartokinase / homoserine dehydrogenase 1: thrA. Alternatively: L-Homoserine + NADP+ <=> L-Aspartate 4-semialdehyde + NADPH + H+ (R01775, EC 1.1.1.3). Catalysed by homoserine dehydrogenase: FRZ59_16055; bifunctional aspartokinase / homoserine dehydrogenase 1: thrA.
4. L-Homoserine <=> O-Succinyl-L-homoserine. Reaction R01777. No gene is listed for this step.
5. O-Succinyl-L-homoserine => L-Cystathionine. O-Succinyl-L-homoserine + L-Cysteine <=> L-Cystathionine + Succinate (R03260, EC 2.5.1.48). Catalysed by cystathionine gamma-synthase: FRZ59_13910.
6. From the product of step 3: L-Homoserine => O-Phospho-L-homoserine. ATP + L-Homoserine <=> ADP + O-Phospho-L-homoserine (R01771, EC 2.7.1.39). Catalysed by homoserine kinase: FRZ59_07890.
7. O-Phospho-L-homoserine => L-Cystathionine. Reaction R13363. No gene is listed for this step.
8. L-Cystathionine => L-Homocysteine. Reaction R01286. No gene is listed for this step.
9. L-Homocysteine => L-Methionine. 5-Methyltetrahydrofolate + L-Homocysteine <=> Tetrahydrofolate + L-Methionine (R00946, EC 2.1.1.13). Catalysed by 5-methyltetrahydrofolate--homocysteine methyltransferase: metH (FRZ59_07655). Alternatively: 5-Methyltetrahydropteroyltri-L-glutamate + L-Homocysteine <=> Tetrahydropteroyltri-L-glutamate + L-Methionine (R04405, EC 2.1.1.14). Catalysed by 5-methyltetrahydropteroyltriglutamate--homocysteine methyltransferase: metE (FRZ59_13915).

Further reactions:
  L-Cystathionine <=> L-Cysteine. L-Cystathionine + H2O <=> L-Cysteine + Ammonia + 2-Oxobutanoate (R01001, EC 4.4.1.1). Catalysed by cystathionine gamma-lyase: FRZ59_14695.
  L-Serine <=> O-Acetyl-L-serine. L-Serine + Acetyl-CoA <=> O-Acetyl-L-serine + CoA (R00586, EC 2.3.1.30). Catalysed by serine O-acetyltransferase: FRZ59_10085.
  Methanethiol => L-Methionine. O-Acetyl-L-homoserine + Methanethiol <=> L-Methionine + Acetate (R00651, EC 2.5.1.49). Catalysed by O-acetylhomoserine (thiol)-lyase: FRZ59_10615.
  O-Acetyl-L-homoserine => L-Homocysteine. O-Acetyl-L-homoserine + Hydrogen sulfide <=> L-Homocysteine + Acetate (R01287, EC 2.5.1.49). Catalysed by O-acetylhomoserine (thiol)-lyase: FRZ59_10615.
  O-Acetyl-L-homoserine => L-Homocysteine. O-Acetyl-L-homoserine + Thiosulfate + Thioredoxin + H+ <=> L-Homocysteine + Sulfite + Thioredoxin disulfide + Acetate (R02026). Catalysed by cystathionine gamma-synthase: FRZ59_13910; O-acetylhomoserine (thiol)-lyase: FRZ59_10615.
  O-Acetyl-L-homoserine => L-Cystathionine. O-Acetyl-L-homoserine + L-Cysteine <=> L-Cystathionine + Acetate (R03217, EC 2.5.1.48). Catalysed by cystathionine gamma-synthase: FRZ59_13910.
  O-Succinyl-L-homoserine => 2-Oxobutanoate. O-Succinyl-L-homoserine + H2O <=> 2-Oxobutanoate + Succinate + Ammonia (R00999, EC 2.5.1.48). Catalysed by cystathionine gamma-synthase: FRZ59_13910.
  2-Oxobutanoate <=> (S)-2-Aminobutanoate. (S)-2-Aminobutanoate + 2-Oxoglutarate <=> 2-Oxobutanoate + L-Glutamate (R10991, EC 2.6.1.42). Catalysed by branched-chain amino acid aminotransferase: FRZ59_02435.
  gamma-L-Glutamyl-L-2-aminobutyrate => Ophthalmate. ATP + gamma-L-Glutamyl-L-2-aminobutyrate + Glycine <=> ADP + Orthophosphate + Ophthalmate (R10994, EC 6.3.2.3). Catalysed by glutathione synthase: FRZ59_16110.
  O-Succinyl-L-homoserine => L-Homocysteine. O-Succinyl-L-homoserine + Hydrogen sulfide <=> L-Homocysteine + Succinate (R01288, EC 2.5.1.48, 2.5.1.-). Catalysed by cystathionine gamma-synthase: FRZ59_13910; O-succinylhomoserine sulfhydrylase: FRZ59_17145.
  L-Cysteine <=> Pyruvate. L-Cysteine + H2O <=> Hydrogen sulfide + Pyruvate + Ammonia (R00782, EC 4.4.1.1). Catalysed by cystathionine gamma-lyase: FRZ59_14695.
  3-Sulfino-L-alanine => 3-Sulfinylpyruvate. 3-Sulfino-L-alanine + 2-Oxoglutarate <=> 3-Sulfinylpyruvate + L-Glutamate (R02619, EC 2.6.1.1). Catalysed by aspartate aminotransferase: FRZ59_10780, FRZ59_09290.
  L-Cysteine <=> Mercaptopyruvate. L-Cysteine + 2-Oxoglutarate <=> Mercaptopyruvate + Glutamate (R00896, EC 2.6.1.1). Catalysed by aspartate aminotransferase: FRZ59_10780, FRZ59_09290.
  L-Cysteate <=> 3-Sulfopyruvate. L-Cysteate + 2-Oxoglutarate <=> 3-Sulfopyruvate + L-Glutamate (R02433, EC 2.6.1.1). Catalysed by aspartate aminotransferase: FRZ59_10780, FRZ59_09290.
  L-Cystine => Thiocysteine. L-Cystine + H2O <=> Pyruvate + Ammonia + Thiocysteine (R02408, EC 4.4.1.1). Catalysed by cystathionine gamma-lyase: FRZ59_14695.
  O-Phospho-L-serine <=> 3-Phosphonooxypyruvate. O-Phospho-L-serine + 2-Oxoglutarate <=> 3-Phosphonooxypyruvate + L-Glutamate (R04173, EC 2.6.1.52). Catalysed by phosphoserine aminotransferase: serC (FRZ59_14925).
  3-Phosphonooxypyruvate <=> 3-Phospho-D-glycerate. 3-Phospho-D-glycerate + NAD+ <=> 3-Phosphonooxypyruvate + NADH + H+ (R01513, EC 1.1.1.95). Catalysed by D-3-phosphoglycerate dehydrogenase / 2-oxoglutarate reductase: FRZ59_02510, FRZ59_07415, FRZ59_14920, FRZ59_16360.
  1-Aminocyclopropane-1-carboxylate => 2-Oxobutanoate. 1-Aminocyclopropane-1-carboxylate + H2O <=> 2-Oxobutanoate + Ammonia (R00997, EC 3.5.99.7). Catalysed by 1-aminocyclopropane-1-carboxylate deaminase: FRZ59_15875.
  O-Acetyl-L-serine => S-Sulfo-L-cysteine. O-Acetyl-L-serine + Thiosulfate <=> S-Sulfo-L-cysteine + Acetate (R03132, EC 2.5.1.144). Catalysed by S-sulfo-L-cysteine synthase (O-acetyl-L-serine-dependent): cysM (FRZ59_10080).
  L-Methionine S-oxide => L-Methionine. L-Methionine + Thioredoxin disulfide + H2O <=> L-Methionine S-oxide + Thioredoxin (R02025, EC 1.8.4.14). Catalysed by L-methionine (R)-S-oxide reductase: FRZ59_13195.
  (2R)-3-Sulfolactate <=> 3-Sulfopyruvate. (2R)-3-Sulfolactate + NAD+ <=> 3-Sulfopyruvate + NADH + H+ (R07136, EC 1.1.1.37). Catalysed by malate dehydrogenase: mdh (FRZ59_08380).

Compounds on the reference map, across all species:
S-Adenosyl-L-methionine; S-Adenosyl-L-homocysteine; Pyruvate; L-Alanine; L-Aspartate; Glutathione; Sulfate; L-Serine; L-Methionine; Sulfite; L-Cysteine; 2-Oxobutanoate; L-Homocysteine; 5'-Methylthioadenosine; 3-Phospho-D-glycerate; L-Homoserine; Hydrogen sulfide; Methanethiol; L-Aspartate 4-semialdehyde; L-Cystine; L-Cysteate; 3-Sulfino-L-alanine; D-Cysteine; Mercaptopyruvate; O-Acetyl-L-serine; O-Phospho-L-serine; O-Acetyl-L-homoserine; O-Succinyl-L-homoserine; S-Adenosylmethioninamine; 4-Methylthio-2-oxobutanoic acid; 1-Aminocyclopropane-1-carboxylate; L-Homocystine; Thiocysteine; Dehydroalanine; L-Cystathionine; (S)-2-Aminobutanoate; L-Methionine S-oxide; 4-Phospho-L-aspartate; 5-Methylthio-D-ribose; N-Formylmethionine; 3-Phosphonooxypyruvate; S-Inosyl-L-homocysteine; S-Ribosyl-L-homocysteine; S-Methyl-5-thio-D-ribose 1-phosphate; S-Methyl-5-thio-D-ribulose 1-phosphate; Nicotianamine; Aminoacyl-L-methionine; S-Glutathionyl-L-cysteine; 3-Sulfinylpyruvate; 3-Sulfopyruvate; 3-Mercaptolactate; S-Sulfo-L-cysteine; Ethylene; 3-(Methylthio)propanoate; Sulfur dioxide; 1-Deoxy-D-xylulose 5-phosphate; HSO3-; (S)-3-Sulfolactate; (2R)-3-Sulfolactate; 1,2-Dihydroxy-5-(methylthio)pent-1-en-3-one; 2,3-Diketo-5-methylthiopentyl-1-phosphate; 2-Hydroxy-3-keto-5-methylthiopentenyl-1-phosphate; N-Acyl-L-homoserine lactone; 5'-S-Methyl-5'-thioinosine; gamma-L-Glutamyl-L-2-aminobutyrate; Ophthalmate; S-Methyl-1-thio-D-xylulose 5-phosphate

Modules complete in this genome:
  Methionine degradation (M00035)
  Cysteine biosynthesis, homocysteine + serine => cysteine (M00338)

Related pathways:
  Glycolysis / Gluconeogenesis; Alanine, aspartate and glutamate metabolism; Glycine, serine and threonine metabolism; Valine, leucine and isoleucine biosynthesis; Taurine and hypotaurine metabolism; Glutathione metabolism; Pyruvate metabolism; Propanoate metabolism; Pantothenate and CoA biosynthesis; Terpenoid backbone biosynthesis; Sulfur metabolism
